MapMan bin: Photosynthesis > calvin cycle > ribulose-1,5-bisphosphat carboxylase/oxygenase (RuBisCo) activity > RuBisCo heterodimer > small subunit
Species: Durio zibethinus
Database: MapMan bin assignment (PLAZA 5.0)
Identifier: 1.2.1.1.2
Parent bin: Photosynthesis > calvin cycle > ribulose-1,5-bisphosphat carboxylase/oxygenase (RuBisCo) activity > RuBisCo heterodimer

Genes assigned to this bin (2):
- Duzib133G0331
- Duzib168G0629
